EMBL GEMs Actinobaculum massiliense FC3: Nucleotide Salvage Pathway
Organism: Actinobaculum massiliense FC3
64 reactions and 35 genes.
The model file names no subsystems; reactions are grouped by the subsystem or pathway that their identifiers have in BiGG, VMH, KEGG or MetaCyc, so a group may be only a fragment of its pathway.

1. Adenosine deaminase, EC 3.5.4.4
   Adenosine + H+ + H2O → Inosine + Ammonium  (cytosol)
   Genes: WP_007000925.1 or WP_007001457.1

2. Insosine kinase, EC 2.7.1.73
   ATP + Inosine → ADP + H+ + IMP  (cytosol)

3. Adenylate kinase, EC 2.7.4.3
   AMP + ATP ⇌ 2 ADP  (cytosol)
   Genes: WP_007001499.1

4. Adentylate kinase (GTP), EC 2.7.4.4
   AMP + GTP ⇌ ADP + GDP  (cytosol)
   Genes: WP_007001499.1

5. Adenosine kinase, EC 2.7.1.74
   Adenosine + ATP → ADP + AMP + H+  (cytosol)
   Genes: WP_007001499.1

6. Ap4A synthetase, EC 2.7.7
   2 ATP + H+ → P1,P4-Bis(5'-adenosyl) tetraphosphate + Diphosphate  (cytosol)
   Genes: WP_007000680.1

7. Ap4A hydrolase, EC 3.6.1.41
   P1,P4-Bis(5'-adenosyl) tetraphosphate + H2O → 2 ADP + 2 H+  (cytosol)

8. ATP amine hydrolysis (spontaneous), EC 3.5.4.18
   ATP + H+ + H2O → ITP + Ammonium  (cytosol)
   Genes: none (spontaneous)

9. Adentylate kinase (ITP)
   AMP + ITP ⇌ ADP + IDP  (cytosol)
   Genes: WP_007001499.1

10. Nucleoside-triphosphatase (ITP), EC 3.6.1.5
   H2O + ITP → H+ + IDP + Phosphate  (cytosol)
   Genes: WP_007000635.1

11. Nucleoside triphosphate pyrophosphorylase (itp), EC 3.6.1.8
   H2O + ITP → H+ + IMP + Diphosphate  (cytosol)
   Genes: WP_007001642.1

12. Cytosine deaminase, EC 3.5.4.1
   Cytosine + H+ + H2O → Ammonium + Uracil  (cytosol)
   Genes: WP_007001775.1 or WP_040316918.1 or WP_081586573.1

13. Uracil phosphoribosyltransferase, EC 2.4.2.9
   5-Phospho-alpha-D-ribose 1-diphosphate + Uracil → Diphosphate + UMP  (cytosol)
   Genes: WP_007001031.1

14. UMP kinase, EC 2.7.4.4
   ATP + UMP ⇌ ADP + UDP  (cytosol)
   Genes: WP_007000428.1 or WP_007001764.1

15. Cytidine deaminase, EC 3.5.4.5
   Cytidine + H+ + H2O → Ammonium + Uridine  (cytosol)
   Genes: WP_007000328.1

16. Uridine kinase  ATPUridine, EC 2.7.1.48
   ATP + Uridine → ADP + H+ + UMP  (cytosol)
   Genes: WP_040316920.1

17. Uridine kinase (GTP:Uridine), EC 2.7.1.48
   GTP + Uridine → GDP + H+ + UMP  (cytosol)
   Genes: WP_040316920.1

18. ATP:cytidine 5'-phosphotransferase, EC 2.7.1.48
   ATP + Cytidine → ADP + CMP + H+  (cytosol)
   Genes: WP_040316920.1

19. Cytidine kinase (GTP), EC 2.7.1.48
   Cytidine + GTP → CMP + GDP + H+  (cytosol)
   Genes: WP_040316920.1

20. Cytidylate kinase (CMP), EC 2.7.4.25
   ATP + CMP ⇌ ADP + CDP  (cytosol)
   Genes: WP_007001764.1

21. Nucleoside-diphosphate kinase (ATP:CDP), EC 2.7.4.6
   ATP + CDP ⇌ ADP + CTP  (cytosol)
   Genes: WP_007000250.1

22. Nucleoside-triphosphatase (CTP), EC 3.6.1.5
   CTP + H2O → CDP + H+ + Phosphate  (cytosol)
   Genes: WP_007000635.1

23. Ribonucleoside-diphosphate reductase (CDP), EC 1.17.4.1
   CDP + Reduced thioredoxin → DCDP + H2O + Oxidized thioredoxin  (cytosol)
   Genes: (WP_007001102.1 and WP_040317200.1) or (WP_040317198.1 and WP_040317200.1)

24. Cytidylate kinase (dCMP), EC 2.7.4.25
   ATP + DCMP ⇌ ADP + DCDP  (cytosol)
   Genes: WP_007001764.1

25. Nucleoside-diphosphate kinase (ATP:dCDP), EC 2.7.4.6
   ATP + DCDP ⇌ ADP + DCTP  (cytosol)
   Genes: WP_007000250.1

26. DCTP deaminase, EC 3.5.4.13
   DCTP + H+ + H2O → DUTP + Ammonium  (cytosol)
   Genes: WP_007000723.1

27. Nucleoside-diphosphate kinase (ATP:dUDP), EC 2.7.4.6
   ATP + DUDP ⇌ ADP + DUTP  (cytosol)
   Genes: WP_007000250.1

28. Nucleoside triphosphate pyrophosphorylase (dctp), EC 3.6.1.65
   DCTP + H2O → DCMP + H+ + Diphosphate  (cytosol)
   Genes: WP_081586568.1

29. Nucleoside triphosphate pyrophosphorylase (ctp), EC 3.6.1.8
   CTP + H2O → CMP + H+ + Diphosphate  (cytosol)
   Genes: WP_081586568.1

30. Ribonucleoside triphosphate reductase  CTP, EC 1.17.4.2
   CTP + Reduced thioredoxin → DCTP + H2O + Oxidized thioredoxin  (cytosol)
   Genes: WP_081586531.1

31. Deoxyadenosine deaminase, EC 3.5.4.4
   Deoxyadenosine + H+ + H2O → Deoxyinosine + Ammonium  (cytosol)
   Genes: WP_007000925.1 or WP_007001457.1

32. Purine-nucleoside phosphorylase (Deoxyinosine), EC 2.4.2.4
   Deoxyinosine + Phosphate ⇌ 2-Deoxy-D-ribose 1-phosphate + Hypoxanthine  (cytosol)

33. Purine-nucleoside phosphorylase (Deoxyadenosine), EC 2.4.2.1
   Deoxyadenosine + Phosphate ⇌ 2-Deoxy-D-ribose 1-phosphate + Adenine  (cytosol)

34. Adenine deaminase, EC 3.5.4.2
   Adenine + H+ + H2O → Hypoxanthine + Ammonium  (cytosol)
   Genes: WP_007000926.1 or WP_007001457.1

35. Hypoxanthine phosphoribosyltransferase (Hypoxanthine), EC 2.4.2.8
   Hypoxanthine + 5-Phospho-alpha-D-ribose 1-diphosphate → IMP + Diphosphate  (cytosol)
   Genes: WP_007000568.1 or WP_007000692.1

36. Adenine phosphoribosyltransferase, EC 2.4.2.8
   Adenine + 5-Phospho-alpha-D-ribose 1-diphosphate → AMP + Diphosphate  (cytosol)
   Genes: WP_007000232.1

37. Deoxyadenylate kinase, EC 2.7.4.3
   ATP + DAMP ⇌ ADP + DADP  (cytosol)
   Genes: WP_007001000.1 or WP_007001499.1

38. Nucleoside-diphosphate kinase (ATP:dADP), EC 2.7.4.6
   ATP + DADP ⇌ ADP + DATP  (cytosol)
   Genes: WP_007000250.1

39. Deoxycytidine deaminase, EC 3.5.4.5
   Deoxycytidine + H+ + H2O → Deoxyuridine + Ammonium  (cytosol)
   Genes: WP_007000328.1

40. Deoxyuridine kinase (ATP:Deoxyuridine), EC 2.7.1.21
   ATP + Deoxyuridine → ADP + DUMP + H+  (cytosol)

41. Thymidylate synthase, EC 2.1.1.45
   DUMP + 5,10-Methylenetetrahydrofolate → 7,8-Dihydrofolate + DTMP  (cytosol)
   Genes: WP_007000554.1 or WP_007001868.1

42. DTMP kinase, EC 2.7.4.9
   ATP + DTMP ⇌ ADP + DTDP  (cytosol)
   Genes: WP_007001208.1

43. Nucleoside-diphosphate kinase (ATP:dTDP), EC 2.7.4.6
   ATP + DTDP ⇌ ADP + DTTP  (cytosol)
   Genes: WP_007000250.1

44. Uridylate kinase (dUMP), EC 2.7.4.9
   ATP + DUMP ⇌ ADP + DUDP  (cytosol)
   Genes: WP_007001764.1

45. Deoxyguanylate kinase (dGMP:ATP), EC 2.7.4.8
   ATP + DGMP ⇌ ADP + DGDP  (cytosol)
   Genes: WP_007001803.1

46. Nucleoside-diphosphate kinase (ATP:dGDP), EC 2.7.4.6
   ATP + DGDP ⇌ ADP + DGTP  (cytosol)
   Genes: WP_007000250.1

47. Nucleoside triphosphate tripolyhydrolase, EC 3.1.5.1
   DGTP + H2O → Deoxyguanosine + Inorganic triphosphate  (cytosol)
   Genes: WP_007000332.1

48. Diguanylate cyclase
   2 GTP → 2 Diphosphate + Cyclic diguanosine monophosphate  (cytosol)
   Genes: WP_007000993.1 or WP_007001270.1

49. GTP diphosphohydrolase, EC 3.6.1.5
   GTP + 2 H2O → GMP + 2 H+ + 2 Phosphate  (cytosol)
   Genes: WP_007000231.1

50. Guanylate kinase (GMP:ATP), EC 2.7.4.8
   ATP + GMP ⇌ ADP + GDP  (cytosol)
   Genes: WP_007001803.1

51. GTP amine hydrolysis (spontaneous)
   GTP + H+ + H2O → Ammonium + XTP  (cytosol)
   Genes: none (spontaneous)

52. Nucleoside triphosphate pyrophosphorylase (xtp), EC 3.6.1.66
   H2O + XTP → H+ + Diphosphate + Xanthosine 5'-phosphate  (cytosol)
   Genes: WP_007001642.1

53. Guanine phosphoribosyltransferase, EC 2.4.2.8
   Guanine + 5-Phospho-alpha-D-ribose 1-diphosphate → GMP + Diphosphate  (cytosol)
   Genes: WP_007000232.1 or WP_007000568.1 or WP_007000692.1

54. Linear diguanylate phosphodiesterase
   H2O + 5-Phosphoguanylyl(3->5)guanosine → 2 GMP + H+  (cytosol)

55. Nucleoside-diphosphate kinase (ATP:GDP), EC 2.7.4.6
   ATP + GDP ⇌ ADP + GTP  (cytosol)
   Genes: WP_007000250.1

56. Nucleoside-diphosphate kinase (ATP:UDP), EC 2.7.4.6
   ATP + UDP ⇌ ADP + UTP  (cytosol)
   Genes: WP_007000250.1

57. Ribonucleoside triphosphate reductase  UTP, EC 1.17.4.2
   Reduced thioredoxin + UTP → DUTP + H2O + Oxidized thioredoxin  (cytosol)
   Genes: WP_081586531.1

58. Nicotinate-nucleotide adenylyltransferase, EC 2.7.7.18
   ATP + H+ + Nicotinate D-ribonucleotide ⇌ Deamino-NAD+ + Diphosphate  (cytosol)
   Genes: WP_007001682.1

59. Nucleoside-triphosphatase (GTP), EC 3.6.5.6
   GTP + H2O → GDP + H+ + Phosphate  (cytosol)
   Genes: WP_007000635.1

60. Nucleoside triphosphate tripolyhydrolase
   GTP + H2O → Guanosine + Inorganic triphosphate  (cytosol)
   Genes: WP_007000332.1

61. Ribonucleoside-diphosphate reductase (GDP), EC 1.17.4.1
   GDP + Reduced thioredoxin → DGDP + H2O + Oxidized thioredoxin  (cytosol)
   Genes: WP_040317198.1 and WP_040317200.1

62. Ribonucleoside triphosphate reductase  ATP, EC 1.17.4.2
   ATP + Reduced thioredoxin → DATP + H2O + Oxidized thioredoxin  (cytosol)
   Genes: WP_081586531.1

63. Ribonucleoside triphosphate reductase  GTP, EC 1.17.4.2
   GTP + Reduced thioredoxin → DGTP + H2O + Oxidized thioredoxin  (cytosol)
   Genes: WP_081586531.1

64. Xanthine phosphoribosyltransferase, EC 2.4.2.8
   5-Phospho-alpha-D-ribose 1-diphosphate + Xanthine → Diphosphate + Xanthosine 5'-phosphate  (cytosol)
   Genes: WP_007000568.1

Genes: WP_007000925.1, WP_007001457.1, WP_007000926.1, WP_007001499.1, WP_007000232.1, WP_007000680.1, WP_007001775.1, WP_040316918.1, WP_081586573.1, WP_007000328.1, WP_040316920.1, WP_007001764.1, WP_007001000.1, WP_007000723.1, WP_007001803.1, WP_007000993.1, WP_007001270.1, WP_007001208.1, WP_007000231.1, WP_007000568.1, WP_007000692.1, WP_007000250.1, WP_007001682.1, WP_007000635.1, WP_007001642.1, WP_081586568.1, WP_007000332.1, WP_040317198.1, WP_040317200.1, WP_007001102.1, WP_081586531.1, WP_007000554.1, WP_007001868.1, WP_007000428.1, WP_007001031.1